FAD biosynthesis in Pectobacterium carotovorum subsp. carotovorum PC1

Class: Cofactor biosynthesis. Proteins placed by automatic annotation (unreviewed entries).

Sub-pathway: FAD from FMN
Step 1 of 1: FAD synthase (EC 2.7.7.2); riboflavin kinase (EC 2.7.1.26). Genes: PC1_3654 (C6DF05)
  FMN + ATP + H(+) = FAD + diphosphate [RHEA:17237]
  riboflavin + ATP = FMN + ADP + H(+) [RHEA:14357]
